Pathway: Arginine and proline metabolism - Sphingopyxis sp. J-6
KEGG pathway spjj00330
Organism: Sphingopyxis sp. J-6 (Prokaryotes > Bacteria > Alphaproteobacteria > Sphingopyxis)
The steps and any description are KEGG's general ones. This genome's genes are matched to them by orthology.
Class: Metabolism > Amino acid metabolism

## Proline biosynthesis, glutamate => proline (module M00015, complete in this genome)
1. L-Glutamate => L-Glutamyl 5-phosphate. ATP + L-Glutamate <=> ADP + L-Glutamyl 5-phosphate (R00239, EC 2.7.2.11). Catalysed by glutamate 5-kinase: proB (V6U71_01425).
2. L-Glutamyl 5-phosphate => L-Glutamate 5-semialdehyde. L-Glutamate 5-semialdehyde + Orthophosphate + NADP+ <=> L-Glutamyl 5-phosphate + NADPH + H+ (R03313, EC 1.2.1.41). Catalysed by glutamate-5-semialdehyde dehydrogenase: V6U71_17685.
3. L-Glutamate 5-semialdehyde <=> (S)-1-Pyrroline-5-carboxylate. L-Glutamate 5-semialdehyde <=> (S)-1-Pyrroline-5-carboxylate + H2O (R03314). Non-enzymatic.
4. (S)-1-Pyrroline-5-carboxylate <=> L-Proline. L-Proline + NADP+ <=> (S)-1-Pyrroline-5-carboxylate + NADPH + H+ (R01251, EC 1.5.1.2). Catalysed by pyrroline-5-carboxylate reductase: proC (V6U71_12430), proC (V6U71_14675).

## Polyamine biosynthesis, arginine => ornithine => putrescine (module M00134, complete in this genome)
1. L-Arginine => L-Ornithine. L-Arginine + H2O <=> L-Ornithine + Urea (R00551, EC 3.5.3.1). Catalysed by arginase: rocF (V6U71_02705), speB (V6U71_06715).
2. L-Ornithine => Putrescine. L-Ornithine <=> Putrescine + CO2 (R00670, EC 4.1.1.17). Catalysed by ornithine decarboxylase: V6U71_08755.

## Proline degradation, proline => glutamate (module M00970, complete in this genome)
1. L-Proline => (S)-1-Pyrroline-5-carboxylate. L-Proline + Quinone <=> (S)-1-Pyrroline-5-carboxylate + Hydroquinone (R01253, EC 1.5.5.2). Catalysed by RHH-type transcriptional regulator, proline utilization regulon repressor / proline dehydrogenase / delta 1-pyrroline-5-carboxylate dehydrogenase: putA (V6U71_18725).
2. (S)-1-Pyrroline-5-carboxylate <=> L-Glutamate 5-semialdehyde. L-Glutamate 5-semialdehyde <=> (S)-1-Pyrroline-5-carboxylate + H2O (R03314). Non-enzymatic.
3. L-Glutamate 5-semialdehyde => L-Glutamate. L-Glutamate 5-semialdehyde + NADP+ + H2O <=> L-Glutamate + NADPH + H+ (R13148, EC 1.2.1.88). Catalysed by RHH-type transcriptional regulator, proline utilization regulon repressor / proline dehydrogenase / delta 1-pyrroline-5-carboxylate dehydrogenase: putA.

## Arginine succinyltransferase pathway, arginine => glutamate (module M00879, partly present)
1. L-Arginine => N2-Succinyl-L-arginine. Succinyl-CoA + L-Arginine <=> CoA + N2-Succinyl-L-arginine (R00832, EC 2.3.1.109). Catalysed by arginine N-succinyltransferase: V6U71_14465.
2. N2-Succinyl-L-arginine => N2-Succinyl-L-ornithine. N2-Succinyl-L-arginine + 2 H2O <=> N2-Succinyl-L-ornithine + CO2 + 2 Ammonia (R04189, EC 3.5.3.23). Catalysed by succinylarginine dihydrolase: V6U71_14460.
3. N2-Succinyl-L-ornithine => N-Succinyl-L-glutamate 5-semialdehyde. Reaction R04217. No gene is listed for this step.
4. N-Succinyl-L-glutamate 5-semialdehyde => N-Succinyl-L-glutamate. N-Succinyl-L-glutamate 5-semialdehyde + NAD+ + H2O <=> N-Succinyl-L-glutamate + NADH + H+ (R05049, EC 1.2.1.71). Catalysed by succinylglutamic semialdehyde dehydrogenase: astD (V6U71_08170).
5. N-Succinyl-L-glutamate => L-Glutamate. Reaction R00411. No gene is listed for this step.

## GABA biosynthesis, eukaryotes, putrescine => GABA (module M00135, partly present)
1. Putrescine => N-Acetylputrescine. Reaction R01156. No gene is listed for this step.
2. N-Acetylputrescine => N4-Acetylaminobutanal. N-Acetylputrescine + H2O + Oxygen <=> N4-Acetylaminobutanal + Ammonia + Hydrogen peroxide (R04025, EC 1.4.3.4). Catalysed by monoamine oxidase: V6U71_18415.
3. N4-Acetylaminobutanal => 4-Acetamidobutanoate. N4-Acetylaminobutanal + NAD+ + H2O <=> 4-Acetamidobutanoate + NADH + H+ (R05050, EC 1.2.1.3). Catalysed by aldehyde dehydrogenase (NAD+): V6U71_07460, V6U71_09270, V6U71_09430, V6U71_16750.
4. 4-Acetamidobutanoate => 4-Aminobutanoate. Reaction R01987. No gene is listed for this step.

## Further reactions
- gamma-L-Glutamylputrescine => gamma-Glutamyl-gamma-aminobutyraldehyde. gamma-L-Glutamylputrescine + H2O + Oxygen <=> gamma-Glutamyl-gamma-aminobutyraldehyde + Ammonia + Hydrogen peroxide (R07415, EC 1.4.3.-). Catalysed by gamma-glutamylputrescine oxidase: V6U71_08285.
- (S)-1-Pyrroline-5-carboxylate <=> L-Proline. L-Proline + NAD+ <=> (S)-1-Pyrroline-5-carboxylate + NADH + H+ (R01248, EC 1.5.1.2). Catalysed by pyrroline-5-carboxylate reductase: proC.
- 4-Guanidinobutanamide => 4-Guanidinobutanoate. 4-Guanidinobutanamide + H2O <=> 4-Guanidinobutanoate + Ammonia (R03180, EC 3.5.1.4). Catalysed by amidase: V6U71_02580, V6U71_03650, V6U71_07360, V6U71_13555.
- Agmatine => N-Carbamoylputrescine. Agmatine + H2O <=> N-Carbamoylputrescine + Ammonia (R01416, EC 3.5.3.12). Catalysed by agmatine deiminase: V6U71_11450.
- N-Carbamoylputrescine => Putrescine. N-Carbamoylputrescine + H2O <=> Putrescine + CO2 + Ammonia (R01152, EC 3.5.1.53). Catalysed by N-carbamoylputrescine amidase: aguB (V6U71_11455).
- 4-Aminobutyraldehyde => 4-Aminobutanoate. 4-Aminobutyraldehyde + NADP+ + H2O <=> 4-Aminobutanoate + NADPH + H+ (R01986, EC 1.2.1.3). Catalysed by aldehyde dehydrogenase (NAD+): V6U71_07460, V6U71_09270, V6U71_09430, V6U71_16750.
- 4-Aminobutyraldehyde => 4-Aminobutanoate. 4-Aminobutyraldehyde + NAD+ + H2O <=> 4-Aminobutanoate + NADH + H+ (R02549, EC 1.2.1.3). Catalysed by aldehyde dehydrogenase (NAD+): V6U71_07460, V6U71_09270, V6U71_09430, V6U71_16750.
- Putrescine => 4-Aminobutyraldehyde. Putrescine + Pyruvate <=> 4-Aminobutyraldehyde + L-Alanine (R08714, EC 2.6.1.113). Catalysed by putrescine---pyruvate transaminase: V6U71_08245.
- Agmatine => N1-[(S)-3-amino-3-carboxypropyl]agmatine. N1-[(S)-3-amino-3-carboxypropyl]agmatine + NADP+ + H2O <=> Agmatine + L-Aspartate 4-semialdehyde + NADPH + H+ (R13291, EC 1.5.1.55). Catalysed by carboxyaminopropylagmatine dehydrogenase: V6U71_08785.
- N1-[(S)-3-amino-3-carboxypropyl]agmatine => N1-(3-Aminopropyl)agmatine. N1-[(S)-3-amino-3-carboxypropyl]agmatine <=> N1-(3-Aminopropyl)agmatine + CO2 (R13284, EC 4.1.1.127). Catalysed by carboxyaminopropylagmatine decarboxylase: V6U71_08765.
- L-Glutamate 5-semialdehyde => L-Glutamate. L-Glutamate 5-semialdehyde + NAD+ + H2O <=> L-Glutamate + NADH + H+ (R00245, EC 1.2.1.88). Catalysed by RHH-type transcriptional regulator, proline utilization regulon repressor / proline dehydrogenase / delta 1-pyrroline-5-carboxylate dehydrogenase: putA.
- (S)-1-Pyrroline-5-carboxylate => L-Glutamate. (S)-1-Pyrroline-5-carboxylate + NAD+ + 2 H2O <=> L-Glutamate + NADH + H+ (R00707, EC 1.2.1.88). Catalysed by RHH-type transcriptional regulator, proline utilization regulon repressor / proline dehydrogenase / delta 1-pyrroline-5-carboxylate dehydrogenase: putA.
- L-Proline => Hydroxyproline. L-Proline + 2-Oxoglutarate + Oxygen <=> Hydroxyproline + Succinate + CO2 (R01252, EC 1.14.11.2). Catalysed by prolyl 4-hydroxylase: V6U71_06825.
- L-1-Pyrroline-3-hydroxy-5-carboxylate => Hydroxyproline. Hydroxyproline + NAD+ <=> L-1-Pyrroline-3-hydroxy-5-carboxylate + NADH + H+ (R03291, EC 1.5.1.2). Catalysed by pyrroline-5-carboxylate reductase: proC.
- L-1-Pyrroline-3-hydroxy-5-carboxylate => Hydroxyproline. Hydroxyproline + NADP+ <=> L-1-Pyrroline-3-hydroxy-5-carboxylate + NADPH + H+ (R03293, EC 1.5.1.2). Catalysed by pyrroline-5-carboxylate reductase: proC.
- L-4-Hydroxyglutamate semialdehyde => L-erythro-4-Hydroxyglutamate. L-erythro-4-Hydroxyglutamate + NADH + H+ <=> L-4-Hydroxyglutamate semialdehyde + NAD+ + H2O (R05051, EC 1.2.1.88). Catalysed by RHH-type transcriptional regulator, proline utilization regulon repressor / proline dehydrogenase / delta 1-pyrroline-5-carboxylate dehydrogenase: putA.
- L-erythro-4-Hydroxyglutamate => (4R)-4-Hydroxy-2-oxoglutarate. L-erythro-4-Hydroxyglutamate + 2-Oxoglutarate <=> (4R)-4-Hydroxy-2-oxoglutarate + L-Glutamate (R05052, EC 2.6.1.1). Catalysed by aspartate aminotransferase: V6U71_17410.
- L-1-Pyrroline-3-hydroxy-5-carboxylate => L-erythro-4-Hydroxyglutamate. L-1-Pyrroline-3-hydroxy-5-carboxylate + NAD+ + 2 H2O <=> L-erythro-4-Hydroxyglutamate + NADH + H+ (R04444, EC 1.2.1.88). Catalysed by RHH-type transcriptional regulator, proline utilization regulon repressor / proline dehydrogenase / delta 1-pyrroline-5-carboxylate dehydrogenase: putA.
- L-1-Pyrroline-3-hydroxy-5-carboxylate => L-erythro-4-Hydroxyglutamate. L-1-Pyrroline-3-hydroxy-5-carboxylate + NADP+ + 2 H2O <=> L-erythro-4-Hydroxyglutamate + NADPH + H+ (R04445, EC 1.2.1.88). Catalysed by RHH-type transcriptional regulator, proline utilization regulon repressor / proline dehydrogenase / delta 1-pyrroline-5-carboxylate dehydrogenase: putA.
- L-Ornithine <=> L-Proline. L-Ornithine <=> L-Proline + Ammonia (R00671, EC 4.3.1.12). Catalysed by ornithine cyclodeaminase: V6U71_02700.
- Peptide => L-Proline. Peptide + H2O <=> L-Proline + Peptide (R00135, EC 3.4.11.5). Catalysed by proline iminopeptidase: pip (V6U71_00980), V6U71_06135, pip (V6U71_15660).

## Modules complete in this genome
- Polyamine biosynthesis, arginine => ornithine => putrescine (M00134)
- Proline biosynthesis, glutamate => proline (M00015)
- Proline degradation, proline => glutamate (M00970)
